# Defb5
Organism: Mus musculus (translated from human by orthology)
Identifier: Q9EPV9
Protein name: Beta-defensin 5

Regulation collected from pathway and interaction resources:
- Nod1 (Nucleotide-binding oligomerization domain-containing protein 1) activates Defb5 [Macrophage; PMID 10512755, 11207625, 15489856, 16513653]
- Nod2 (Nucleotide-binding oligomerization domain-containing protein 2) activates Defb5 [Macrophage; PMID 16319062]
- Tlr4 (Toll-like receptor 4) activates Defb5 [HPRD, Wang; PMID 12411706]
- Signalling regulators without a cited paper, each activates Defb5: Elf4, Il17a, Il1a, Lep, Plpp5, Txlng [Wang]
- Signalling regulators without a cited paper, each inhibits Defb5: Nfkb1, Tlr2 [Wang]
- Nfkb1 (Nuclear factor NF-kappa-B p105 subunit) induces transcription of Defb5 [DoRothEA-A, ExTRI, GEREDB, HTRI, HTRIdb, KEGG, TRRUST, DoRothEA confidence A; PMID 11207625, 12682256, 16417227, 18556347]
- Rela (Transcription factor p65) induces transcription of Defb5 [DoRothEA-A, ExTRI, HTRI, HTRIdb, TRRUST, DoRothEA confidence A; PMID 11207625, 12682256, 16417227, 21518253]
- Cebpb (CCAAT/enhancer-binding protein beta) induces transcription of Defb5 [GEREDB, KEGG; PMID 11781391, 15985221]
- Nfkbiz (NF-kappa-B inhibitor zeta) induces transcription of Defb5 [ExTRI, TRRUST; PMID 17447895, 18362142]
- E2f4 (Transcription factor E2F4) regulates transcription of Defb5 [HTRIdb; PMID 17531812]
- Jun (Transcription factor Jun) induces transcription of Defb5 [NTNU.Curated; PMID 16417227]
- Nr3c1 (Glucocorticoid receptor) represses transcription of Defb5 [ExTRI, NTNU.Curated; PMID 17645739]
- Binding partners, no direction known: Defb5 [HINT, HPRD; PMID 10906336, 30050988]; Fos [KEGG]